Terpenoid backbone biosynthesis - Glacieibacterium megasporae
KEGG pathway pmea00900
Organism: Glacieibacterium megasporae (Prokaryotes > Bacteria > Alphaproteobacteria > Glacieibacterium)
The steps and any description are KEGG's general ones. This genome's genes are matched to them by orthology.
Class: Metabolism > Metabolism of terpenoids and polyketides

[C5 isoprenoid biosynthesis, non-mevalonate pathway (module M00096, partly present)]
1. D-Glyceraldehyde 3-phosphate + Pyruvate <=> 1-Deoxy-D-xylulose 5-phosphate. Pyruvate + D-Glyceraldehyde 3-phosphate <=> 1-Deoxy-D-xylulose 5-phosphate + CO2 (R05636, EC 2.2.1.7). Catalysed by 1-deoxy-D-xylulose-5-phosphate synthase: dxs (KTC28_17400).
2. 1-Deoxy-D-xylulose 5-phosphate => 2-C-Methyl-D-erythritol 4-phosphate. 2-C-Methyl-D-erythritol 4-phosphate + NADP+ <=> 1-Deoxy-D-xylulose 5-phosphate + NADPH + H+ (R05688, EC 1.1.1.267). Catalysed by 1-deoxy-D-xylulose-5-phosphate reductoisomerase: KTC28_13450.
3. 2-C-Methyl-D-erythritol 4-phosphate => 4-(Cytidine 5'-diphospho)-2-C-methyl-D-erythritol. 2-C-Methyl-D-erythritol 4-phosphate + CTP <=> 4-(Cytidine 5'-diphospho)-2-C-methyl-D-erythritol + Diphosphate (R05633, EC 2.7.7.60). Catalysed by 2-C-methyl-D-erythritol 4-phosphate cytidylyltransferase / 2-C-methyl-D-erythritol 2,4-cyclodiphosphate synthase: KTC28_13930.
4. 4-(Cytidine 5'-diphospho)-2-C-methyl-D-erythritol => 2-Phospho-4-(cytidine 5'-diphospho)-2-C-methyl-D-erythritol. 4-(Cytidine 5'-diphospho)-2-C-methyl-D-erythritol + ATP <=> 2-Phospho-4-(cytidine 5'-diphospho)-2-C-methyl-D-erythritol + ADP (R05634, EC 2.7.1.148). Catalysed by 4-diphosphocytidyl-2-C-methyl-D-erythritol kinase: KTC28_14185.
5. 2-Phospho-4-(cytidine 5'-diphospho)-2-C-methyl-D-erythritol => 2-C-Methyl-D-erythritol 2,4-cyclodiphosphate. 2-Phospho-4-(cytidine 5'-diphospho)-2-C-methyl-D-erythritol <=> 2-C-Methyl-D-erythritol 2,4-cyclodiphosphate + CMP (R05637, EC 4.6.1.12). Catalysed by 2-C-methyl-D-erythritol 4-phosphate cytidylyltransferase / 2-C-methyl-D-erythritol 2,4-cyclodiphosphate synthase: KTC28_13930.
6. 2-C-Methyl-D-erythritol 2,4-cyclodiphosphate => 1-Hydroxy-2-methyl-2-butenyl 4-diphosphate. 2-C-Methyl-D-erythritol 2,4-cyclodiphosphate + 2 Reduced ferredoxin <=> 1-Hydroxy-2-methyl-2-butenyl 4-diphosphate + H2O + 2 Oxidized ferredoxin (R08689, EC 1.17.7.1). Catalysed by (E)-4-hydroxy-3-methylbut-2-enyl-diphosphate synthase: ispG (KTC28_18070). Alternatively: 1-Hydroxy-2-methyl-2-butenyl 4-diphosphate + H2O + Oxidized flavodoxin <=> 2-C-Methyl-D-erythritol 2,4-cyclodiphosphate + Reduced flavodoxin (R10859, EC 1.17.7.3). Catalysed by (E)-4-hydroxy-3-methylbut-2-enyl-diphosphate synthase: ispG.
7. 1-Hydroxy-2-methyl-2-butenyl 4-diphosphate => Isopentenyl diphosphate. 1-Hydroxy-2-methyl-2-butenyl 4-diphosphate + 2 Reduced ferredoxin + 2 H+ <=> Isopentenyl diphosphate + 2 Oxidized ferredoxin + H2O (R05884, EC 1.17.7.4). Catalysed by 4-hydroxy-3-methylbut-2-en-1-yl diphosphate reductase: ispH (KTC28_15740), ispH (KTC28_05610).
8. Isopentenyl diphosphate <=> Dimethylallyl diphosphate. Reaction R01123. No gene is listed for this step.

[C10-C20 isoprenoid biosynthesis, bacteria (module M00364, partly present)]
1. Dimethylallyl diphosphate + Isopentenyl diphosphate => Geranyl diphosphate. Dimethylallyl diphosphate + Isopentenyl diphosphate <=> Diphosphate + Geranyl diphosphate (R01658, EC 2.5.1.1). Catalysed by farnesyl diphosphate synthase: KTC28_15585.
2. Geranyl diphosphate + Isopentenyl diphosphate => trans,trans-Farnesyl diphosphate. Geranyl diphosphate + Isopentenyl diphosphate <=> Diphosphate + trans,trans-Farnesyl diphosphate (R02003, EC 2.5.1.10). Catalysed by farnesyl diphosphate synthase: KTC28_15585.
3. trans,trans-Farnesyl diphosphate + Isopentenyl diphosphate => Geranylgeranyl diphosphate. Reaction R02061. No gene is listed for this step.

[Further reactions]
  Acetyl-CoA <=> Acetoacetyl-CoA. 2 Acetyl-CoA <=> CoA + Acetoacetyl-CoA (R00238, EC 2.3.1.9). Catalysed by acetyl-CoA C-acetyltransferase: KTC28_17600, KTC28_00645, KTC28_01745, KTC28_03125, KTC28_03155, KTC28_07185, KTC28_07365, KTC28_09405, KTC28_13215.
  1-Hydroxy-2-methyl-2-butenyl 4-diphosphate => Dimethylallyl diphosphate. Dimethylallyl diphosphate + 2 Oxidized ferredoxin + H2O <=> 1-Hydroxy-2-methyl-2-butenyl 4-diphosphate + 2 Reduced ferredoxin + 2 H+ (R08210, EC 1.17.7.4). Catalysed by 4-hydroxy-3-methylbut-2-en-1-yl diphosphate reductase: ispH.
  trans,trans-Farnesyl diphosphate => di-trans,poly-cis-Undecaprenyl diphosphate. trans,trans-Farnesyl diphosphate + 8 Isopentenyl diphosphate <=> di-trans,poly-cis-Undecaprenyl diphosphate + 8 Diphosphate (R06447, EC 2.5.1.31). Catalysed by undecaprenyl diphosphate synthase: KTC28_13440.
  trans,trans-Farnesyl diphosphate => all-trans-Octaprenyl diphosphate. trans,trans-Farnesyl diphosphate + 5 Isopentenyl diphosphate <=> all-trans-Octaprenyl diphosphate + 5 Diphosphate (R09248, EC 2.5.1.90). Catalysed by octaprenyl-diphosphate synthase: KTC28_17945.
  Geranylgeranyl diphosphate => Phytyl diphosphate. Geranylgeranyl diphosphate + 3 H+ + 3 NADPH <=> Phytyl diphosphate + 3 NADP+ (R02063, EC 1.3.1.83). Catalysed by geranylgeranyl diphosphate/geranylgeranyl-bacteriochlorophyllide a reductase: KTC28_16885.
